EMBL GEMs Mycobacterium aurum: Aromatic Compounds Degradation, B Ketoadipate pathway
Organism: Mycobacterium aurum
7 reactions and 9 genes.
The model file names no subsystems; reactions are grouped by the subsystem or pathway that their identifiers have in BiGG, VMH, KEGG or MetaCyc, so a group may be only a fragment of its pathway.

1. Benzoate 1,2-dioxygenase (BZ12DOX), EC 1.14.12.10
   H+ + NADH + O2 + Benzoate → NAD+ + Cis-1,2-Dihydroxycyclohexa-3,5-diene-1-carboxylate  (cytosol)
   Genes: (WP_087031363.1 and WP_087031365.1) or (WP_087031363.1 and WP_087031365.1 and WP_087031368.1)

2. 1,2-dihydrodihydroxybenzoate dehydrogenase (BZDIOLDH), EC 1.3.1.25
   NAD+ + Cis-1,2-Dihydroxycyclohexa-3,5-diene-1-carboxylate → CO2 + NADH + Catechol  (cytosol)
   Genes: WP_087029230.1

3. Catechol 1,2-dioxygenase; (CATDOX), EC 1.13.11.1
   O2 + Catechol → 2 H+ + Cis,cis-Muconate  (cytosol)
   Genes: WP_087028817.1 or WP_087031378.1

4. Muconate cycloisomerase (MUCCYCI), EC 5.5.1.1
   H+ + Cis,cis-Muconate ⇌ Mucolactone  (cytosol)
   Genes: WP_087031375.1

5. Mucolactone isomerase (MUCLI), EC 5.3.3.4
   Mucolactone ⇌ 5-Oxo-4,5-dihydrofuran-2-acetate  (cytosol)
   Genes: WP_087031381.1

6. 3-oxoadipate enol-lactone hydrolase (OXOAEL), EC 3.1.1.24
   H2O + 5-Oxo-4,5-dihydrofuran-2-acetate → H+ + 3-Oxoadipate  (cytosol)
   Genes: WP_087031350.1

7. 3-oxoadipate CoA-transferase (3OADPCOAT), EC 2.8.3.6
   Succinyl-CoA + 3-Oxoadipate → 3-Oxoadipyl-CoA + Succinate  (cytosol)

Genes: WP_087031363.1, WP_087031365.1, WP_087031368.1, WP_087029230.1, WP_087028817.1, WP_087031378.1, WP_087031375.1, WP_087031381.1, WP_087031350.1